A KEGG organism pathway
Organism: Shewanella spartinae (Prokaryotes > Bacteria > other Gammaproteobacteria > Shewanella)
Genes are placed on KEGG's reference pathway by orthology. The organism may not use every step.

## Reactions
  L-Tyrosine => L-Tyrosyl-tRNA(Tyr). ATP + L-Tyrosine + tRNA(Tyr) <=> AMP + Diphosphate + L-Tyrosyl-tRNA(Tyr) (R02918, EC 6.1.1.1). Catalysed by tyrosyl-tRNA synthetase: tyrS (K0I31_05160).
  L-Alanine => L-Alanyl-tRNA. ATP + L-Alanine + tRNA(Ala) <=> AMP + Diphosphate + L-Alanyl-tRNA (R03038, EC 6.1.1.7). Catalysed by alanyl-tRNA synthetase: alaS (K0I31_06160).
  L-Arginine => L-Arginyl-tRNA(Arg). ATP + L-Arginine + tRNA(Arg) <=> AMP + Diphosphate + L-Arginyl-tRNA(Arg) (R03646, EC 6.1.1.19). Catalysed by arginyl-tRNA synthetase: argS (K0I31_01930).
  L-Asparagine => L-Asparaginyl-tRNA(Asn). ATP + L-Asparagine + tRNA(Asn) <=> AMP + Diphosphate + L-Asparaginyl-tRNA(Asn) (R03648, EC 6.1.1.22). Catalysed by asparaginyl-tRNA synthetase: asnS (K0I31_09815).
  L-Cysteine => L-Cysteinyl-tRNA(Cys). ATP + L-Cysteine + tRNA(Cys) <=> AMP + Diphosphate + L-Cysteinyl-tRNA(Cys) (R03650, EC 6.1.1.16). Catalysed by cysteinyl-tRNA synthetase: cysS (K0I31_13100).
  L-Glutamine => Glutaminyl-tRNA. ATP + L-Glutamine + tRNA(Gln) <=> AMP + Diphosphate + Glutaminyl-tRNA (R03652, EC 6.1.1.18). Catalysed by glutaminyl-tRNA synthetase: glnS (K0I31_13125).
  Glycine => Glycyl-tRNA(Gly). ATP + Glycine + tRNA(Gly) <=> AMP + Diphosphate + Glycyl-tRNA(Gly) (R03654, EC 6.1.1.14). Catalysed by glycyl-tRNA synthetase alpha chain: glyQ (K0I31_00050); glycyl-tRNA synthetase beta chain: glyS (K0I31_00045).
  L-Histidine => L-Histidyl-tRNA(His). ATP + L-Histidine + tRNA(His) <=> AMP + Diphosphate + L-Histidyl-tRNA(His) (R03655, EC 6.1.1.21). Catalysed by histidyl-tRNA synthetase: hisS (K0I31_06475).
  L-Isoleucine => L-Isoleucyl-tRNA(Ile). ATP + L-Isoleucine + tRNA(Ile) <=> AMP + Diphosphate + L-Isoleucyl-tRNA(Ile) (R03656, EC 6.1.1.5). Catalysed by isoleucyl-tRNA synthetase: ileS (K0I31_05540).
  L-Leucine => L-Leucyl-tRNA. ATP + L-Leucine + tRNA(Leu) <=> AMP + Diphosphate + L-Leucyl-tRNA (R03657, EC 6.1.1.4). Catalysed by leucyl-tRNA synthetase: leuS (K0I31_15270).
  L-Lysine => L-Lysyl-tRNA. ATP + L-Lysine + tRNA(Lys) <=> AMP + Diphosphate + L-Lysyl-tRNA (R03658, EC 6.1.1.6). Catalysed by lysyl-tRNA synthetase, class II: lysS (K0I31_04135).
  L-Methionine => L-Methionyl-tRNA. ATP + L-Methionine + tRNA(Met) <=> AMP + Diphosphate + L-Methionyl-tRNA (R03659, EC 6.1.1.10). Catalysed by methionyl-tRNA synthetase: metG (K0I31_08165).
  L-Methionyl-tRNA + 10-Formyltetrahydrofolate <=> Tetrahydrofolate + N-Formylmethionyl-tRNA (R03940, EC 2.1.2.9). Catalysed by methionyl-tRNA formyltransferase: fmt (K0I31_19515).
  L-Phenylalanine => L-Phenylalanyl-tRNA(Phe). ATP + L-Phenylalanine + tRNA(Phe) <=> AMP + Diphosphate + L-Phenylalanyl-tRNA(Phe) (R03660, EC 6.1.1.20). Catalysed by phenylalanyl-tRNA synthetase alpha chain: pheS (K0I31_11595); phenylalanyl-tRNA synthetase beta chain: pheT (K0I31_11590).
  L-Proline => L-Prolyl-tRNA(Pro). ATP + L-Proline + tRNA(Pro) <=> AMP + Diphosphate + L-Prolyl-tRNA(Pro) (R03661, EC 6.1.1.15). Catalysed by prolyl-tRNA synthetase: K0I31_13530.
  L-Serine => L-Seryl-tRNA(Ser). ATP + L-Serine + tRNA(Ser) <=> AMP + Diphosphate + L-Seryl-tRNA(Ser) (R03662, EC 6.1.1.11). Catalysed by seryl-tRNA synthetase: serS (K0I31_10550).
  L-Threonine => L-Threonyl-tRNA(Thr). ATP + L-Threonine + tRNA(Thr) <=> AMP + Diphosphate + L-Threonyl-tRNA(Thr) (R03663, EC 6.1.1.3). Catalysed by threonyl-tRNA synthetase: thrS (K0I31_10605).
  L-Tryptophan => L-Tryptophanyl-tRNA(Trp). ATP + L-Tryptophan + tRNA(Trp) <=> AMP + Diphosphate + L-Tryptophanyl-tRNA(Trp) (R03664, EC 6.1.1.2). Catalysed by tryptophanyl-tRNA synthetase: trpS (K0I31_01165).
  L-Valine => L-Valyl-tRNA(Val). ATP + L-Valine + tRNA(Val) <=> AMP + Diphosphate + L-Valyl-tRNA(Val) (R03665, EC 6.1.1.9). Catalysed by valyl-tRNA synthetase: K0I31_04685.
  L-Aspartate => L-Aspartyl-tRNA(Asp). tRNA(Asp) + L-Aspartate + ATP <=> L-Aspartyl-tRNA(Asp) + Diphosphate + AMP (R05577, EC 6.1.1.12). Catalysed by aspartyl-tRNA synthetase: aspS (K0I31_10895).
  L-Glutamate => L-Glutamyl-tRNA(Glu). tRNA(Glu) + L-Glutamate + ATP <=> L-Glutamyl-tRNA(Glu) + Diphosphate + AMP (R05578, EC 6.1.1.17). Catalysed by glutamyl-tRNA synthetase: gltX (K0I31_07470).
  L-Serine => L-Seryl-tRNA(Sec). ATP + L-Serine + tRNA(Sec) <=> AMP + Diphosphate + L-Seryl-tRNA(Sec) (R08218, EC 6.1.1.11). Catalysed by seryl-tRNA synthetase: serS.

## Other genes on the map
  K0I31_00715: tRNA-Ala [K14218]
  K0I31_07475: tRNA-Ala [K14218]
  K0I31_07515: tRNA-Ala [K14218]
  K0I31_12300: tRNA-Ala [K14218]
  K0I31_17845: tRNA-Ala [K14218]
  K0I31_01550: tRNA-Arg [K14219]
  K0I31_06175: tRNA-Arg [K14219]
  K0I31_06180: tRNA-Arg [K14219]
  K0I31_06185: tRNA-Arg [K14219]
  K0I31_06190: tRNA-Arg [K14219]
  K0I31_06780: tRNA-Arg [K14219]
  K0I31_13085: tRNA-Arg [K14219]
  K0I31_10800: tRNA-Asn [K14220]
  K0I31_10805: tRNA-Asn [K14220]
  K0I31_10810: tRNA-Asn [K14220]
  K0I31_10815: tRNA-Asn [K14220]
  K0I31_10820: tRNA-Asn [K14220]
  K0I31_01040: tRNA-Asp [K14221]
  K0I31_11050: tRNA-Asp [K14221]
  K0I31_11055: tRNA-Asp [K14221]
  K0I31_19435: tRNA-Asp [K14221]
  K0I31_09430: tRNA-Cys [K14222]
  K0I31_10440: tRNA-Cys [K14222]
  K0I31_15185: tRNA-Gln [K14223]
  K0I31_15200: tRNA-Gln [K14223]
  K0I31_15205: tRNA-Gln [K14223]
  K0I31_07480: tRNA-Glu [K14224]
  K0I31_07485: tRNA-Glu [K14224]
  K0I31_07490: tRNA-Glu [K14224]
  K0I31_07495: tRNA-Glu [K14224]
  K0I31_07500: tRNA-Glu [K14224]
  K0I31_07505: tRNA-Glu [K14224]
  K0I31_07510: tRNA-Glu [K14224]
  K0I31_00755: tRNA-Gly [K14225]
  K0I31_02830: tRNA-Gly [K14225]
  K0I31_02835: tRNA-Gly [K14225]
  K0I31_02840: tRNA-Gly [K14225]
  K0I31_02845: tRNA-Gly [K14225]
  K0I31_09425: tRNA-Gly [K14225]
  K0I31_10445: tRNA-Gly [K14225]
  K0I31_01555: tRNA-His [K14226]
  K0I31_13080: tRNA-His [K14226]
  K0I31_00710: tRNA-Ile [K14227]
  K0I31_12305: tRNA-Ile [K14227]
  K0I31_17850: tRNA-Ile [K14227]
  K0I31_09435: tRNA-Leu [K14228]
  K0I31_10435: tRNA-Leu [K14228]
  K0I31_14740: tRNA-Leu [K14228]
  K0I31_15180: tRNA-Leu [K14228]
  K0I31_15190: tRNA-Leu [K14228]
  K0I31_15210: tRNA-Leu [K14228]
  K0I31_16820: tRNA-Leu [K14228]
  K0I31_16825: tRNA-Leu [K14228]
  K0I31_07915: tRNA-Lys [K14229]
  K0I31_07920: tRNA-Lys [K14229]
  K0I31_07925: tRNA-Lys [K14229]
  K0I31_07930: tRNA-Lys [K14229]
  K0I31_07935: tRNA-Lys [K14229]
  K0I31_07940: tRNA-Lys [K14229]
  K0I31_07945: tRNA-Lys [K14229]
  K0I31_04985: tRNA-Ile [K14230]
  K0I31_09330: tRNA-Met [K14230]
  K0I31_09335: tRNA-Met [K14230]
  K0I31_09340: tRNA-Met [K14230]
  K0I31_09345: tRNA-Met [K14230]
  K0I31_14735: tRNA-Met [K14230]
  K0I31_15195: tRNA-Met [K14230]
  K0I31_15215: tRNA-Met [K14230]
  K0I31_05655: tRNA-Phe [K14231]
  K0I31_15405: tRNA-Phe [K14231]
  K0I31_01560: tRNA-Pro [K14232]
  K0I31_01565: tRNA-Pro [K14232]
  K0I31_07610: tRNA-Pro [K14232]
  K0I31_13090: tRNA-Pro [K14232]
  K0I31_01860: tRNA-Ser [K14233]
  K0I31_06170: tRNA-Ser [K14233]
  K0I31_06195: tRNA-Ser [K14233]
  K0I31_09965: tRNA-Ser [K14233]
  K0I31_10510: tRNA-Ser [K14233]
  K0I31_00745: tRNA-Thr [K14234]
  K0I31_05650: tRNA-Thr [K14234]
  K0I31_17830: tRNA-Thr [K14234]
  K0I31_15350: tRNA-Trp [K14235]
  K0I31_00750: tRNA-Tyr [K14236]
  K0I31_10760: tRNA-Tyr [K14236]
  K0I31_10765: tRNA-Tyr [K14236]
  K0I31_10770: tRNA-Tyr [K14236]
  K0I31_07440: tRNA-Val [K14237]
  K0I31_07445: tRNA-Val [K14237]
  K0I31_07450: tRNA-Val [K14237]
  K0I31_07455: tRNA-Val [K14237]
  K0I31_07460: tRNA-Val [K14237]
  K0I31_07465: tRNA-Val [K14237]
  K0I31_10635: tRNA-Val [K14237]
  K0I31_10640: tRNA-Val [K14237]

This pathway is Aminoacyl-tRNA biosynthesis - Shewanella spartinae.
KEGG pathway sspa00970
Class: Genetic Information Processing > Translation
